L-proline biosynthesis in Balaenoptera acutorostrata

Class: Amino-acid biosynthesis. Proteins placed by automatic annotation (unreviewed entries).

Sub-pathway: L-glutamate 5-semialdehyde from L-glutamate
Step 2 of 2: glutamate-5-semialdehyde dehydrogenase (EC 1.2.1.41); glutamate 5-kinase (EC 2.7.2.11). Genes: ALDH18A1 (A0A384AJY3)
  L-glutamate 5-semialdehyde + phosphate + NADP(+) = L-glutamyl 5-phosphate + NADPH + H(+) [RHEA:19541]
  L-glutamate + ATP = L-glutamyl 5-phosphate + ADP [RHEA:14877]

Sub-pathway: L-glutamate 5-semialdehyde from L-ornithine
Step 1 of 1: ornithine aminotransferase (EC 2.6.1.13). Genes: OAT (A0A384BFX1)
  a 2-oxocarboxylate + L-ornithine = L-glutamate 5-semialdehyde + an L-alpha-amino acid [RHEA:13877]

Sub-pathway: L-proline from L-glutamate 5-semialdehyde
Step 1 of 1: pyrroline-5-carboxylate reductase (EC 1.5.1.2). Genes: PYCR2 (A0A383YWJ8), PYCR1 (A0A384AF34)
  L-proline + NADP(+) = (S)-1-pyrroline-5-carboxylate + NADPH + 2 H(+) [RHEA:14109]
  L-proline + NAD(+) = (S)-1-pyrroline-5-carboxylate + NADH + 2 H(+) [RHEA:14105]
